RNA processing > messenger ribonucleoparticle (mRNP) export > TREX/THO mRNP trafficking complex > THO subcomplex
Triticum dicoccoides, MapMan bin assignment (PLAZA 5.0)

Identifier: 16.10.1.1
Parent bin: RNA processing > messenger ribonucleoparticle (mRNP) export > TREX/THO mRNP trafficking complex
Child terms with annotated genes: RNA processing > messenger ribonucleoparticle (mRNP) export > TREX/THO mRNP trafficking complex > THO subcomplex > component THOC1/HPR1 (3); RNA processing > messenger ribonucleoparticle (mRNP) export > TREX/THO mRNP trafficking complex > THO subcomplex > component THOC2/Tho2 (4); RNA processing > messenger ribonucleoparticle (mRNP) export > TREX/THO mRNP trafficking complex > THO subcomplex > component THOC3/Tex1 (2); RNA processing > messenger ribonucleoparticle (mRNP) export > TREX/THO mRNP trafficking complex > THO subcomplex > component THOC5 (2); RNA processing > messenger ribonucleoparticle (mRNP) export > TREX/THO mRNP trafficking complex > THO subcomplex > component THOC6 (2); RNA processing > messenger ribonucleoparticle (mRNP) export > TREX/THO mRNP trafficking complex > THO subcomplex > component THOC7 (2)

RNA processing > messenger ribonucleoparticle (mRNP) export > TREX/THO mRNP trafficking complex > THO subcomplex > component THOC1/HPR1 (3):
LOC119292311, LOC119304376, TRIDC5BG046620

RNA processing > messenger ribonucleoparticle (mRNP) export > TREX/THO mRNP trafficking complex > THO subcomplex > component THOC2/Tho2 (4):
- TRIDC3BG067710
- LOC119270552 (THO complex subunit 2-like)
- TRIDC3AG059960
- TRIDC3BG080750

RNA processing > messenger ribonucleoparticle (mRNP) export > TREX/THO mRNP trafficking complex > THO subcomplex > component THOC3/Tex1 (2):
LOC119301245 LOC119308781

RNA processing > messenger ribonucleoparticle (mRNP) export > TREX/THO mRNP trafficking complex > THO subcomplex > component THOC5 (2):
- TRIDC6BG058200
- TRIDC6AG049730

RNA processing > messenger ribonucleoparticle (mRNP) export > TREX/THO mRNP trafficking complex > THO subcomplex > component THOC6 (2):
LOC119309070, TRIDC5AG030840

RNA processing > messenger ribonucleoparticle (mRNP) export > TREX/THO mRNP trafficking complex > THO subcomplex > component THOC7 (2):
- LOC119314807 (THO complex subunit 7B-like)
- LOC119323715 (THO complex subunit 7B-like)
